Pathway: Selenocompound metabolism - Providencia vermicola
KEGG pathway pvc00450
Organism: Providencia vermicola (Prokaryotes > Bacteria > Enterobacteria > Providencia)
Derived from the reference map by orthology, which does not show that the pathway is active here.
Class: Metabolism > Metabolism of other amino acids

## Reactions
  L-Selenocysteine => L-Alanine + Hydrogen selenide. L-Selenocysteine + Reduced acceptor <=> Hydrogen selenide + L-Alanine + Acceptor (R03599, EC 4.4.1.16). Catalysed by cysteine desulfurase / selenocysteine lyase: sufS (G3341_11800).
  Hydrogen selenide => Selenophosphoric acid. ATP + Hydrogen selenide + H2O <=> AMP + Selenophosphoric acid + Orthophosphate (R03595, EC 2.7.9.3). Catalysed by selenide, water dikinase: selD (G3341_09785).
  L-Seryl-tRNA(Sec) + Selenophosphoric acid => L-Selenocysteinyl-tRNA(Sec). L-Seryl-tRNA(Sec) + Selenophosphoric acid <=> L-Selenocysteinyl-tRNA(Sec) + Orthophosphate (R08219, EC 2.9.1.1). Catalysed by L-seryl-tRNA(Ser) seleniumtransferase: G3341_16390, G3341_19395.
  Selenate => Adenylyl selenate. ATP + Selenate <=> Diphosphate + Adenylyl selenate (R04929, EC 2.7.7.4). Catalysed by sulfate adenylyltransferase subunit 1: cysN (G3341_04605); sulfate adenylyltransferase subunit 2: cysD (G3341_04600).
  L-Selenocysteine => L-Selenocystathionine. O-Phosphorylhomoserine + L-Selenocysteine <=> L-Selenocystathionine + Orthophosphate (R04944, EC 2.5.1.48). Catalysed by cystathionine gamma-synthase: metB (G3341_18870).
  L-Selenocystathionine => Selenohomocysteine. L-Selenocystathionine + H2O <=> Selenohomocysteine + Ammonia + Pyruvate (R04941, EC 4.4.1.13). Catalysed by cysteine-S-conjugate beta-lyase: metC (G3341_03245).
  Selenohomocysteine => L-Selenomethionine. Selenohomocysteine + 5-Methyltetrahydropteroyltri-L-glutamate <=> L-Selenomethionine + Tetrahydropteroyltri-L-glutamate (R09365, EC 2.1.1.13, 2.1.1.14). Catalysed by 5-methyltetrahydrofolate--homocysteine methyltransferase: metH (G3341_01915); 5-methyltetrahydropteroyltriglutamate--homocysteine methyltransferase: metE (G3341_02535).
  L-Selenomethionine => Methaneselenol. L-Selenomethionine + H2O <=> Methaneselenol + Ammonia + 2-Oxobutanoate (R04770, EC 4.4.1.11). Catalysed by methionine-gamma-lyase: G3341_03350, megL (G3341_04535).
  L-Selenomethionine => Selenomethionyl-tRNA(Met). ATP + L-Selenomethionine + tRNA(Met) <=> AMP + Diphosphate + Selenomethionyl-tRNA(Met) (R04773, EC 6.1.1.10). Catalysed by methionyl-tRNA synthetase: metG (G3341_14580).
  L-Selenocysteine => L-Selenocystathionine. O-Succinyl-L-homoserine + L-Selenocysteine <=> L-Selenocystathionine + Succinate (R04946, EC 2.5.1.48). Catalysed by cystathionine gamma-synthase: metB.
  Selenite => Hydrogen selenide. Hydrogen selenide + 3 NADP+ + 3 H2O <=> Selenite + 3 NADPH + 5 H+ (R03596, EC 1.8.1.9). Catalysed by thioredoxin reductase (NADPH): trxB (G3341_14310).
  Methylselenic acid => Methaneselenol. 2 NADPH + 2 H+ + Methylselenic acid <=> 2 NADP+ + 2 H2O + Methaneselenol (R09372, EC 1.8.1.9). Catalysed by thioredoxin reductase (NADPH): trxB.
